# Exopolysaccharide biosynthesis - Vibrio navarrensis
KEGG pathway vnv00543
Organism: Vibrio navarrensis (Prokaryotes > Bacteria > other Gammaproteobacteria > Vibrio)
Projected from a reference pathway through KEGG orthologs, so not all of it need apply to this organism.
Only part of this genome's gene assignments is listed here.
Class: Metabolism > Glycan biosynthesis and metabolism

Genes:
* cysE (IF132_16560): serine O-acetyltransferase [K00640; EC 2.3.1.30]
